Organism: Helianthus annuus
Source: SunflowerCyc enzyme list, placed on PMN pathways by enzyme name (computationally predicted pathway/genome database)

Reaction steps:
1. campesterol => campest-4-en-3β-ol (EC 5.3.3.1)
   no enzyme is linked to this step in the database
2. campest-4-en-3β-ol + NAD+ => campest-4-en-3-one + NADH + H+ (EC 1.1.1.357)
   no enzyme is linked to this step in the database
3. H+ + campest-4-en-3-one + dioxygen + NADPH => (22α)-hydroxy-campest-4-en-3-one + H2O + NADP+ (EC 1.14.13)
   enzyme: campest-4-en-3-one hydroxylase, encoded by HanXRQChr16g0530291, HanXRQChr12g0373781, HanXRQChr03g0085671, HanXRQChr03g0089041
4. H+ + campesterol + dioxygen + NADPH => (22α)-hydroxy-campesterol + H2O + NADP+ (EC 1.14.13)
   enzyme: campesterol,NADPH:oxygen oxidoreductase, encoded by HanXRQChr16g0530291, HanXRQChr12g0373781, HanXRQChr03g0085671, HanXRQChr03g0089041
5. (22α)-hydroxy-campesterol + an oxidized electron carrier => (22α)-hydroxy-campest-4-en-3-one + a reduced two electron carrier (EC 1.1.99)
   no enzyme is linked to this step in the database
6. H+ + (22α)-hydroxy-campest-4-en-3-one + NADPH => (22S,24R)-22-hydroxy-5α-ergostan-3-one + NADP+ (EC 1.3.1)
   no enzyme is linked to this step in the database
   follows step 3
7. H+ + campest-4-en-3-one + NADPH => (5α)-campestan-3-one + NADP+ (EC 1.3.1)
   no enzyme is linked to this step in the database
   follows step 2
8. H+ + (5α)-campestan-3-one + dioxygen + NADPH => (22S,24R)-22-hydroxy-5α-ergostan-3-one + H2O + NADP+ (EC 1.14.13)
   no enzyme is linked to this step in the database
9. (22S,24R)-22-hydroxy-5α-ergostan-3-one + a reduced two electron carrier => 6-deoxocathasterone + an oxidized electron carrier (EC 1.1)
   no enzyme is linked to this step in the database
   follows step 6
10. (5α)-campestan-3-one + a reduced two electron carrier => campestanol + an oxidized electron carrier (EC 1.1)
   no enzyme is linked to this step in the database
   follows step 7
11. H+ + campestanol + dioxygen + NADPH => 6-deoxocathasterone + H2O + NADP+ (EC 1.14.13)
   enzyme: campestanol hydroxylase, encoded by HanXRQChr16g0530291, HanXRQChr12g0373781, HanXRQChr03g0085671, HanXRQChr03g0089041
12. 6-deoxocathasterone + dioxygen + a reduced two electron carrier => 6-deoxoteasterone + H2O + an oxidized electron carrier (EC 1.14.99)
   enzyme: 6-deoxocathasterone hydroxylase, encoded by HanXRQChr15g0496251, HanXRQChr08g0222121
   follows step 9
13. 6-deoxoteasterone + an oxidized electron carrier => 3-dehydro-6-deoxoteasterone + a reduced two electron carrier (EC 1.1)
   no enzyme is linked to this step in the database
14. (22S,24R)-22-hydroxy-5α-ergostan-3-one + dioxygen + NADPH + H+ => 3-dehydro-6-deoxoteasterone + NADP+ + H2O (EC 1.14.13.112)
   enzyme: (22S)-22-hydroxy-5alpha-campestan-3-one C-23 hydroxylase, encoded by HanXRQChr10g0313081, HanXRQChr16g0530811, HanXRQChr12g0360611
   follows step 6
15. H+ + (22α)-hydroxy-campest-4-en-3-one + NADPH + dioxygen => (22R,23R)-22,23-dihydroxy-campest-4-en-3-one + NADP+ + H2O (EC 1.14.13)
   enzyme: (22S)-22-hydroxy-campest-4-en-3-one C-23 hydroxylase, encoded by HanXRQChr10g0313081, HanXRQChr16g0530811, HanXRQChr12g0360611
   follows step 5
16. H+ + (22α)-hydroxy-campesterol + NADPH + dioxygen => (22R,23R)-22,23-dihydroxycampesterol + NADP+ + H2O (EC 1.14.13)
   enzyme: (22S)-22-hydroxy-campesterol C-23 hydroxylase, encoded by HanXRQChr10g0313081, HanXRQChr16g0530811, HanXRQChr12g0360611
   follows step 4
17. (22R,23R)-22,23-dihydroxycampesterol + an oxidized electron carrier => (22R,23R)-22,23-dihydroxy-campest-4-en-3-one + a reduced two electron carrier (EC 1.1.99)
   no enzyme is linked to this step in the database
18. (22R,23R)-22,23-dihydroxy-campest-4-en-3-one + a reduced two electron carrier => 3-dehydro-6-deoxoteasterone + an oxidized electron carrier (EC 1.1)
   no enzyme is linked to this step in the database
   follows step 15
19. 3-dehydro-6-deoxoteasterone + a reduced two electron carrier => 6-deoxotyphasterol + an oxidized electron carrier (EC 1.1)
   no enzyme is linked to this step in the database
   follows step 14, 13
20. a reduced two electron carrier + (22S,24R)-22-hydroxy-5α-ergostan-3-one => 3-epi-6-deoxocathasterone + an oxidized electron carrier (EC 1.1.99)
   no enzyme is linked to this step in the database
   follows step 6
21. H+ + 3-epi-6-deoxocathasterone + NADPH + dioxygen => 6-deoxotyphasterol + NADP+ + H2O (EC 1.14.13)
   enzyme: 3-epi-6-deoxocathasterone C-23 hydroxylase, encoded by HanXRQChr10g0313081, HanXRQChr16g0530811, HanXRQChr12g0360611

Genes (9): HanXRQChr16g0530291, HanXRQChr12g0373781, HanXRQChr03g0085671, HanXRQChr03g0089041, HanXRQChr15g0496251, HanXRQChr08g0222121, HanXRQChr10g0313081, HanXRQChr16g0530811, HanXRQChr12g0360611

Pathway name: brassinosteroid biosynthesis II

Identifier: PWY-2582
Synonyms: brassinosteroid biosynthesis - C-22 oxidation branch
Pathway class: Brassinosteroid Biosynthesis
Part of: superpathway of C28 brassinosteroid biosynthesis
Linked pathways: 6-deoxotyphasterol -> brassinosteroid biosynthesis I
Evidence in the reference record: experimental
References: PMID 10377996, 12376657, 17138693

Summary (from the reference record of this pathway):
Brassinosteroids are steroidal hormones that regulate the growth and development of plants. Brassinosteroids are C27, C28 and C29 steroids depending on their C-24 alkyl substituents. More than 50 free, naturally occurring brassinosteroids have been identified in plants, of which brassinolide (BL) is the most biologically active C28, and together with its C28 congeners, is distributed widely in the plant kingdom [PMID 15012241]. The biosynthesis pathway of brassinolide was initially elucidated using cultured Catharanthus roseus cells. Extensive metabolic studies suggested parallel-branched brassinolide pathways, namely the early and late C-6 oxidation pathways [PMID 14502988]. It has been proposed that the late C-6 oxidation pathway plays a predominant role in the light, whereas the early C-6 oxidation pathway is dominant in the dark (see brassinosteroid biosynthesis I) [PMID 10982435]. Recent studies suggest that there is a crosstalk between these parallel pathways, implying that they are not totally autonomous. The operation of an early C-22 oxidation branch of the brassinosteroid biosynthetic pathway has also been demonstrated [PMID 12376657]. The existence of this alternative biosynthesis branch has been postulated from the study of the Arabidopsis thaliana sax1 and det2 mutants. This novel bypass pathway is composed of C22-hydroxylated compounds. The sax1 phenotype could be rescued by application of synthetic 22α-hydroxy-campest-4-en-3-one and 22α-hydroxy-5α-campestan-3-one. These compounds have since been detected in planta [PMID 12376657, 11489171]. This C22α-hydroxy pathway seems to be active in the dark as, under those conditions, its compounds can also phenotypically restore dwf4 and det2 [PMID 10377996]. The Arabidopsis DWF4 which encodes a CYP90B1 monooxygenase was subsequently cloned. In vitro kinetic analysis showed that the Km value for campesterol was 9 times lower than that for campestanol, and that the catalytic efficiency (Kcat/Km) for campesterol was 325 times higher than that for campestanol [PMID 16460510]. In Arabidopsis seedlings, the concentration of campesterol was found to be 58 times higher than that of campestanol. Taken together it suggests that campesterol is the major substrate of CYP90B1 and that the C-22 hydroxylation branch is the main route of brassinosteroid biosynthesis in plants (at least in Arabidopsis) [PMID 16460510]. Additional shortcuts by C-23 hydroxylation have also been detected recently [PMID 17138693].
